Pyrimidine metabolism in Parapedobacter luteus DSM 22899
Subsystem of EMBL GEMs Parapedobacter luteus DSM 22899, a genome-scale metabolic model of Parapedobacter luteus DSM 22899. It holds 4 reactions and 3 genes.
The model file names no subsystems; reactions are grouped by the subsystem or pathway that their identifiers have in BiGG, VMH, KEGG or MetaCyc, so a group may be only a fragment of its pathway.

1. DCTP deaminase, EC 3.5.4.13
   CTP + H+ + H2O -> Ammonium + UTP  (cytosol)
   Genes: WP_079715194.1

2. ITP:cytidine 5'-phosphotransferase, EC 2.7.1.48
   Cytidine + ITP -> CMP + H+ + IDP  (cytosol)
   Genes: WP_079715693.1

3. Pyruvate kinase(5), EC 2.7.1.40
   H+ + IDP + Phosphoenolpyruvate -> ITP + Pyruvate  (cytosol)
   Genes: WP_079717150.1

4. Uridine kinase (ITP:Uridine), EC 2.7.1.48
   ITP + Uridine -> H+ + IDP + UMP  (cytosol)
   Genes: WP_079715693.1

Genes: WP_079715194.1, WP_079715693.1, WP_079717150.1